KBase model GCF_000214725.1: Cysteine and methionine metabolism
Organism: Methanobacterium paludis
15 reactions and 14 genes.
The model file names no subsystems; reactions are grouped by the subsystem or pathway that their identifiers have in BiGG, VMH, KEGG or MetaCyc, so a group may be only a fragment of its pathway.

1. acetyl-CoA:L-serine O-acetyltransferase (rxn00423_c0), EC 2.3.1.30
   Acetyl-CoA + L-Serine => CoA + O-Acetyl-L-serine  (cytosol)
   Genes: epsC [MSWAN_RS06675] and cysE [MSWAN_RS05110]

2. O3-acetyl-L-serine:hydrogen-sulfide 2-amino-2-carboxyethyltransferase (rxn00649_c0), EC 2.5.1.47, 2.5.1.65
   H2S + O-Acetyl-L-serine => Acetate + L-Cysteine  (cytosol)
   Genes: cysK [MSWAN_RS05105]

3. L-Cysteine hydrogen-sulfide-lyase (deaminating; pyruvate-forming) (rxn00566_c0), EC 4.1.99.1, 4.4.1.1, 4.4.1.28
   H2O + L-Cysteine => NH3 + Pyruvate + H+ + H2S  (cytosol)
   Genes: MSWAN_RS04855

4. O4-succinyl-L-homoserine:hydrogen sulfide S-(3-amino-3-carboxypropyl)transferase (rxn05957_c0), EC 2.5.1.-, 2.5.1.48
   H2S + O-Succinyl-L-homoserine => Succinate + Homocysteine  (cytosol)
   Genes: MSWAN_RS04980

5. 5-Methyltetrahydropteroyltri-L-glutamate:L-homocysteine S-methyltransferase (rxn03052_c0), EC 2.1.1.14
   Homocysteine + 5-Methyltetrahydropteroyltri-L-glutamate <=> L-Methionine + Tetrahydropteroyltri-L-glutamate  (cytosol)
   Genes: MSWAN_RS02255

6. ATP:L-methionine S-adenosyltransferase (rxn00126_c0), EC 2.5.1.6
   H2O + ATP + L-Methionine => Phosphate + PPi + S-Adenosyl-L-methionine + H+  (cytosol)
   Genes: MSWAN_RS11555

7. L-methionine:oxidized-thioredoxin S-oxidoreductase (rxn06077_c0), EC 1.8.4.13, 1.8.4.14
   H2O + L-Methionine + trdox <=> L-Methionine S-oxide + trdrd  (cytosol)
   Genes: msrA [MSWAN_RS04435]

8. O-acetyl-L-homoserine acetate-lyase (L-homocysteine forming) (rxn06078_c0)
   H2S2O3 + O-Acetyl-L-homoserine + trdrd => Acetate + H+ + Sulfite + Homocysteine + trdox  (cytosol)
   Genes: MSWAN_RS04980

9. 5-Methyltetrahydrofolate:L-homocysteine S-methyltransferase (rxn00693_c0), EC 2.1.1.13
   Homocysteine + 5-Methyltetrahydrofolate <=> L-Methionine + Tetrahydrofolate  (cytosol)
   Genes: MSWAN_RS03180

10. S-Adenosyl-L-homocysteine hydrolase (rxn00141_c0), EC 3.3.1.1
   H2O + S-Adenosyl-homocysteine <=> Homocysteine + Adenosine  (cytosol)
   Genes: ahcY [MSWAN_RS02880]

11. O-acetyl-L-homoserine:hydrogen sulfide S-(3-amino-3-carboxypropyl)transferase (rxn00952_c0), EC 2.5.1.49, 4.2.99.10
   H2S + O-Acetyl-L-homoserine => Acetate + Homocysteine  (cytosol)
   Genes: MSWAN_RS04980

12. O-Acetyl-L-homoserine succinate-lyase (adding cysteine) (rxn02302_c0), EC 2.5.1.48
   L-Cysteine + O-Acetyl-L-homoserine => Acetate + H+ + Cystathionine  (cytosol)

13. S-methyl-5'-thioadenosine:phosphate S-methyl-5-thio-alpha-D-ribosyl-transferase (rxn01022_c0), EC 2.4.2.28
   Phosphate + 5-Methylthioadenosine <=> Adenine + methylthioribose-1-phosphate  (cytosol)
   Genes: mtnP [MSWAN_RS09005]

14. 5-Methylthio-5-deoxy-D-ribose-1-phosphate ketol-isomerase (rxn03057_c0), EC 5.3.1.23
   methylthioribose-1-phosphate <=> methylthioribulose-1-phosphate  (cytosol)
   Genes: mtnA [MSWAN_RS07765]

15. Acetyl-CoA:L-homoserine O-acetyltransferase (rxn01303_c0), EC 2.3.1.31
   Acetyl-CoA + L-Homoserine => CoA + O-Acetyl-L-homoserine  (cytosol)
   Genes: metX [MSWAN_RS04975] and MSWAN_RS03795